MapMan bin: Protein translocation > nucleus > nucleocytoplasmic transport > nuclear pore complex (NPC) > outer ring
Species: Setaria italica
Database: MapMan bin assignment (PLAZA 5.0)
Identifier: 23.5.1.1.1
Parent bin: Protein translocation > nucleus > nucleocytoplasmic transport > nuclear pore complex (NPC)
Child terms with annotated genes: Protein translocation > nucleus > nucleocytoplasmic transport > nuclear pore complex (NPC) > outer ring > scaffold nucleoporin (NUP160) (1); Protein translocation > nucleus > nucleocytoplasmic transport > nuclear pore complex (NPC) > outer ring > scaffold nucleoporin (ELYS) (1); Protein translocation > nucleus > nucleocytoplasmic transport > nuclear pore complex (NPC) > outer ring > scaffold nucleoporin (NUP107) (1); Protein translocation > nucleus > nucleocytoplasmic transport > nuclear pore complex (NPC) > outer ring > scaffold nucleoporin (NUP133) (1); Protein translocation > nucleus > nucleocytoplasmic transport > nuclear pore complex (NPC) > outer ring > scaffold nucleoporin (NUP96/MOS3) (2); Protein translocation > nucleus > nucleocytoplasmic transport > nuclear pore complex (NPC) > outer ring > scaffold nucleoporin (NUP75/85) (1); Protein translocation > nucleus > nucleocytoplasmic transport > nuclear pore complex (NPC) > outer ring > scaffold nucleoporin (NUP43) (1); Protein translocation > nucleus > nucleocytoplasmic transport > nuclear pore complex (NPC) > outer ring > scaffold nucleoporin (SEH1) (1); Protein translocation > nucleus > nucleocytoplasmic transport > nuclear pore complex (NPC) > outer ring > scaffold nucleoporin (ALADIN) (2); Protein translocation > nucleus > nucleocytoplasmic transport > nuclear pore complex (NPC) > outer ring > scaffold nucleoporin (RAE1) (2)

Protein translocation > nucleus > nucleocytoplasmic transport > nuclear pore complex (NPC) > outer ring > scaffold nucleoporin (NUP160) (1):
- Seita.1G090600

Protein translocation > nucleus > nucleocytoplasmic transport > nuclear pore complex (NPC) > outer ring > scaffold nucleoporin (ELYS) (1):
- Seita.9G100700

Protein translocation > nucleus > nucleocytoplasmic transport > nuclear pore complex (NPC) > outer ring > scaffold nucleoporin (NUP107) (1):
Seita.8G213100

Protein translocation > nucleus > nucleocytoplasmic transport > nuclear pore complex (NPC) > outer ring > scaffold nucleoporin (NUP133) (1):
Seita.9G484200

Protein translocation > nucleus > nucleocytoplasmic transport > nuclear pore complex (NPC) > outer ring > scaffold nucleoporin (NUP96/MOS3) (2):
- Seita.5G001700
- Seita.9G523200

Protein translocation > nucleus > nucleocytoplasmic transport > nuclear pore complex (NPC) > outer ring > scaffold nucleoporin (NUP75/85) (1):
- Seita.5G315300

Protein translocation > nucleus > nucleocytoplasmic transport > nuclear pore complex (NPC) > outer ring > scaffold nucleoporin (NUP43) (1):
Seita.6G099900

Protein translocation > nucleus > nucleocytoplasmic transport > nuclear pore complex (NPC) > outer ring > scaffold nucleoporin (SEH1) (1):
- Seita.5G229800

Protein translocation > nucleus > nucleocytoplasmic transport > nuclear pore complex (NPC) > outer ring > scaffold nucleoporin (ALADIN) (2):
Seita.8G003800, Seita.7G310400

Protein translocation > nucleus > nucleocytoplasmic transport > nuclear pore complex (NPC) > outer ring > scaffold nucleoporin (RAE1) (2):
- Seita.3G144100
- Seita.5G238600
